Protoporphyrin-IX biosynthesis in Brucella gallinifaecis

Class: Porphyrin-containing compound metabolism. Proteins placed by automatic annotation (unreviewed entries).

Sub-pathway: 5-aminolevulinate from glycine
Step 1 of 1: 5-aminolevulinate synthase (EC 2.3.1.37). Genes: hemA (FHY56_06255, A0A502BRF7)
  succinyl-CoA + glycine + H(+) = 5-aminolevulinate + CO2 + CoA [RHEA:12921]

Sub-pathway: coproporphyrinogen-III from 5-aminolevulinate
Step 1 of 4: porphobilinogen synthase (EC 4.2.1.24). Genes: hemB (FHY56_10090, A0A502BMD3)
  2 5-aminolevulinate = porphobilinogen + 2 H2O + H(+) [RHEA:24064]
Step 2 of 4: hydroxymethylbilane synthase (EC 2.5.1.61). Genes: hemC (FHY56_12350, A0A502BP09)
  4 porphobilinogen + H2O = hydroxymethylbilane + 4 NH4(+) [RHEA:13185]
Step 3 of 4: uroporphyrinogen-III synthase (EC 4.2.1.75). Genes: FHY56_12355 (A0A502BL76)
  hydroxymethylbilane = uroporphyrinogen III + H2O [RHEA:18965]
Step 4 of 4: uroporphyrinogen decarboxylase (EC 4.1.1.37). Genes: hemE (FHY56_15510, A0A502BLK9)
  uroporphyrinogen III + 4 H(+) = coproporphyrinogen III + 4 CO2 [RHEA:19865]

Sub-pathway: protoporphyrinogen-IX from coproporphyrinogen-III (AdoMet route)
Step 1 of 1: coproporphyrinogen dehydrogenase (EC 1.3.98.3). Genes: hemN (FHY56_04940, A0A502BQF3)
  coproporphyrinogen III + 2 S-adenosyl-L-methionine = protoporphyrinogen IX + 2 5'-deoxyadenosine + 2 L-methionine + 2 CO2 [RHEA:15425]

Sub-pathway: protoporphyrinogen-IX from coproporphyrinogen-III (O2 route)
Step 1 of 1: coproporphyrinogen oxidase (EC 1.3.3.3). Genes: hemF (FHY56_03265, A0A502BPS2)
  coproporphyrinogen III + O2 + 2 H(+) = protoporphyrinogen IX + 2 CO2 + 2 H2O [RHEA:18257]

Sub-pathway: protoporphyrin-IX from protoporphyrinogen-IX
Step 1 of 1. Genes: hemJ (FHY56_15505, A0A502BJ61)
  protoporphyrinogen IX + 3 A = protoporphyrin IX + 3 AH2 [RHEA:62000]
